# Cellular respiration > oxidative phosphorylation > cytochrome c oxidase complex > accessory assembly components > metallochaperone component HCC/SCO1

Organism: Beta vulgaris
Source: MapMan bin assignment (PLAZA 5.0)

Genes assigned to this bin (2):
- EL10Ac5g12542
- EL10Ac6g15091

Identifier: 2.4.5.2.9
Parent bin: Cellular respiration > oxidative phosphorylation > cytochrome c oxidase complex > accessory assembly components
